Staphyloxanthin biosynthesis in Elizabethkingia bruuniana

Class: Carotenoid biosynthesis. Proteins placed by automatic annotation (unreviewed entries).

Other members. Genes: I6H88_00720 (A0A7T7ZXU8)
